A KEGG organism pathway
Organism: Brasilonema sennae (Prokaryotes > Bacteria > Cyanobacteriota > Brasilonema)
Projected from a reference pathway through KEGG orthologs, so not all of it need apply to this organism.
Only part of this genome's gene assignments is listed here.

Reactions:
  UDP-3-O-(3-hydroxytetradecanoyl)-N-acetylglucosamine => UDP-3-O-(3-hydroxytetradecanoyl)-D-glucosamine. UDP-3-O-(3-hydroxytetradecanoyl)-N-acetylglucosamine + H2O <=> UDP-3-O-(3-hydroxytetradecanoyl)-D-glucosamine + Acetate (R04587, EC 3.5.1.108). Catalysed by UDP-3-O-[3-hydroxymyristoyl] N-acetylglucosamine deacetylase: DP114_15070.
  UDP-3-O-(3-hydroxytetradecanoyl)-D-glucosamine => UDP-2,3-bis(3-hydroxytetradecanoyl)glucosamine. UDP-3-O-(3-hydroxytetradecanoyl)-D-glucosamine + (3R)-3-Hydroxytetradecanoyl-[acyl-carrier protein] <=> UDP-2,3-bis(3-hydroxytetradecanoyl)glucosamine + Acyl-carrier protein (R04550, EC 2.3.1.191). Catalysed by UDP-3-O-[3-hydroxymyristoyl] glucosamine N-acyltransferase: lpxD (DP114_26800).

Name of this pathway: Lipopolysaccharide biosynthesis - Brasilonema sennae
KEGG pathway bsen00540
Class: Metabolism > Glycan biosynthesis and metabolism

Lipopolysaccharide (LPS) is the major component of the outer membrane of Gram-negative bacteria consisting of three domains: a hydrophobic anchor called lipid A, a non-repeating core oligosaccharide (OS) and a repetitive glycan polymer called O-antigen or O-polysaccharide (O-PS). The enzymes for the biosynthesis of lipid A are well conserved among Gram-negative bacterial species. The core OS connecting lipid A with O-antigen is divided into inner and outer parts. Five core types, K-12 and R1-R4, are identified in Escherichia coli, with the common inner part composed of Kdo (ketodeoxyoctulosonic acid) and Hep (heptose) residues and the outer part made of various sugar residues. O-antigen is the most variable part used for serotyping of pathogenic Escherichia coli, where about 170 types are known. All three domains are involved in toxicity, pathogenicity, antimicrobial resistance and other activities.
